A KEGG organism pathway
Organism: Coprothermobacter proteolyticus (Prokaryotes > Bacteria > Coprothermobacterota > Coprothermobacter)
The steps and any description are KEGG's general ones. This genome's genes are matched to them by orthology.

[Reaction sequence 1 (genes listed for only part of it)]
(1) Propanoyl-CoA => (S)-Methylmalonyl-CoA. Reaction R01859. No gene is listed for this step.
(2) (S)-Methylmalonyl-CoA => (R)-Methylmalonyl-CoA. (R)-Methylmalonyl-CoA <=> (S)-Methylmalonyl-CoA (R02765, EC 5.1.99.1). Catalysed by methylmalonyl-CoA/ethylmalonyl-CoA epimerase: COPRO5265_0911.
(3) (R)-Methylmalonyl-CoA <=> Succinyl-CoA (R00833, EC 5.4.99.2). Catalysed by methylmalonyl-CoA mutase, N-terminal domain: COPRO5265_0914; methylmalonyl-CoA mutase, C-terminal domain: COPRO5265_0913.

[Further reactions]
Acetyl-CoA => Acetoacetyl-CoA. 2 Acetyl-CoA <=> CoA + Acetoacetyl-CoA (R00238, EC 2.3.1.9). Catalysed by acetyl-CoA C-acetyltransferase: COPRO5265_1386.
(2S)-Ethylmalonyl-CoA <=> (2R)-Ethylmalonyl-CoA (R09979, EC 5.1.99.1). Catalysed by methylmalonyl-CoA/ethylmalonyl-CoA epimerase: COPRO5265_0911.
Glyoxylate + L-Glutamate => 2-Oxoglutarate + Glycine. Glycine + 2-Oxoglutarate <=> Glyoxylate + L-Glutamate (R00372, EC 2.6.1.44). Catalysed by alanine-glyoxylate transaminase / serine-glyoxylate transaminase / serine-pyruvate transaminase: COPRO5265_1352.
Glyoxylate => Glycine. L-Alanine + Glyoxylate <=> Pyruvate + Glycine (R00369, EC 2.6.1.44). Catalysed by alanine-glyoxylate transaminase / serine-glyoxylate transaminase / serine-pyruvate transaminase: COPRO5265_1352.
Glycine => L-Serine. 5,10-Methylenetetrahydrofolate + Glycine + H2O <=> Tetrahydrofolate + L-Serine (R00945, EC 2.1.2.1). Catalysed by glycine hydroxymethyltransferase: COPRO5265_0715.
L-Serine + Glyoxylate <=> Hydroxypyruvate + Glycine (R00588, EC 2.6.1.45). Catalysed by alanine-glyoxylate transaminase / serine-glyoxylate transaminase / serine-pyruvate transaminase: COPRO5265_1352.
Glycine => Ammonia. Glycine + Tetrahydrofolate + NAD+ <=> 5,10-Methylenetetrahydrofolate + Ammonia + CO2 + NADH + H+ (R01221, EC 1.4.1.27). Catalysed by glycine cleavage system P protein (glycine dehydrogenase) subunit 1: COPRO5265_1070; glycine cleavage system P protein (glycine dehydrogenase) subunit 2: COPRO5265_1069; dihydrolipoyl dehydrogenase: COPRO5265_1188; glycine cleavage system T protein (aminomethyltransferase): COPRO5265_1071; glycine cleavage system H protein: COPRO5265_0831.
L-Glutamate => L-Glutamine. ATP + L-Glutamate + Ammonia <=> ADP + Orthophosphate + L-Glutamine (R00253, EC 6.3.1.2). Catalysed by glutamine synthetase: COPRO5265_1280.
D-Glycerate => 2-Phospho-D-glycerate. D-Glycerate + ATP <=> 2-Phospho-D-glycerate + ADP (R08572, EC 2.7.1.165). Catalysed by glycerate 2-kinase: COPRO5265_0213.
N-Formylderivatives => Formate. Formamide + H2O <=> Formate + Ammonia (R00524, EC 3.5.1.49). Catalysed by formamidase: COPRO5265_0613.

This pathway is Glyoxylate and dicarboxylate metabolism - Coprothermobacter proteolyticus.
KEGG pathway cpo00630
Class: Metabolism > Carbohydrate metabolism

[Modules complete in this genome]
Glycine cleavage system (M00621)
